Pathway: Cationic antimicrobial peptide (CAMP) resistance - Methylocystis iwaonis
KEGG pathway miwa01503
Organism: Methylocystis iwaonis (Prokaryotes > Bacteria > Alphaproteobacteria > Methylocystis)
The steps and any description are KEGG's general ones. This genome's genes are matched to them by orthology.
Class: Human Diseases > Drug resistance: antimicrobial

[Interactions and regulation (reference wiring, genes placed by orthology)]
  SS37A_02860 [acrA]/SS37A_13880 [acrA]/SS37A_39420 [acrA] binds SS37A_02850 [acrB] group (SS37A_02850 [acrB], SS37A_13890 [acrB], SS37A_30840 [acrB], SS37A_39410 [acrB]).
  The complex of SS37A_02860 [acrA]/SS37A_13880 [acrA]/SS37A_39420 [acrA] + SS37A_02850 [acrB] group binds SS37A_03440 [tolC] group (SS37A_03440 [tolC], SS37A_18750 [tolC], SS37A_25970 [tolC], SS37A_37930 [tolC]).
  lpxA activates KDO2-lipid A.

[Genes]
  SS37A_34440: N-acetylmuramoyl-L-alanine amidase [K01448; EC 3.5.1.28]
  SS37A_02570: hypothetical protein [K19236]
  SS37A_06640: L,D-transpeptidase [K19236]
  SS37A_10860: L,D-transpeptidase [K19236]
  SS37A_14920: hypothetical protein [K19236]
  SS37A_19490: L,D-transpeptidase [K19236]
  SS37A_29950: L,D-transpeptidase [K19236]
  degP (SS37A_04220): serine protease [K04771; EC 3.4.21.107]
  SS37A_12670: serine peptidase [K04771; EC 3.4.21.107]
  SS37A_22530: serine protease [K04771; EC 3.4.21.107]
  SS37A_02860: membrane protein [K03585]
  SS37A_13880: MexH family multidrug efflux RND transporter periplasmic adaptor subunit [K03585]
  SS37A_39420: hemolysin D [K03585]
  SS37A_02850: multidrug transporter AcrB [K18138]
  SS37A_13890: acriflavine resistance protein B [K18138]
  SS37A_30840: transporter [K18138]
  SS37A_39410: multidrug efflux RND transporter permease subunit [K18138]
  SS37A_03440: channel protein TolC [K12340]
  SS37A_18750: channel protein TolC [K12340]
  SS37A_25970: channel protein TolC [K12340]
  SS37A_37930: channel protein TolC [K12340]
  lpxA (SS37A_26840): acyl-[acyl-carrier-protein]--UDP-N-acetylglucosamine O-acyltransferase [K00677; EC 2.3.1.129]
